MapMan bin: Protein biosynthesis > aminoacyl-tRNA synthetase activities > glutamyl-tRNA-dependent amidotransferase complex > component GatB
Species: Carpinus fangiana
Database: MapMan bin assignment (PLAZA 5.0)
Identifier: 17.2.8.2
Parent bin: Protein biosynthesis > aminoacyl-tRNA synthetase activities > glutamyl-tRNA-dependent amidotransferase complex

Genes assigned to this bin (2):
- Cfa014797
- Cfa025385
